A KEGG organism pathway
Organism: Pan paniscus (bonobo) (Eukaryotes > Animals > Mammals > Primates)
Genes are placed on KEGG's reference pathway by orthology. The organism may not use every step.

## Interactions and regulation (reference wiring, genes placed by orthology)
* TNF activates TNFRSF1A.
* TNFRSF1A indirectly activates NFKB1/RELA.
* NFKB1/RELA induces expression of IL6.
* IL6 activates IL6R.
* IL6R indirectly induces expression of SOCS3.
* SOCS3 inhibits IRS1/IRS2.
* IRS1/IRS2 activates PIK3CD group (PIK3CD, PIK3CB, PIK3CA, PIK3R2, PIK3R3, PIK3R1).
* PIK3CD group indirectly activates AKT3/AKT1/AKT2.
* AKT3/AKT1/AKT2 inhibits GSK3A/GSK3B by phosphorylation.
* INS activates INSR.
* INSR activates IRS1/IRS2.
* LEP activates LEPR.
* LEPR indirectly activates PRKAA1 group (PRKAA1, PRKAA2, PRKAB2, PRKAB1, PRKAG2, PRKAG3, PRKAG1).
* D-Glucose activates MLXIPL/MLXIP/MLX.
* MLXIPL/MLXIP/MLX induces expression of PKLR.
* NR1H3 binds RXRA.
* The complex of NR1H3 + RXRA induces expression of SREBF1.
* ADIPOQ activates ADIPOR1/ADIPOR2/100972242 [ADIPOR].
* ADIPOQ indirectly activates PPARA.
* ADIPOR1/ADIPOR2/100972242 [ADIPOR] indirectly activates PRKAA1 group.
* PPARA binds RXRA.
* Fatty acid indirectly activates PPARA, CDC42/100993131 [CDC42], RAC1/100989777 [RAC1], TNF, ERN1 and EIF2AK3.
* Fatty acid activates FASLG.
* TNF indirectly activates MAPK8/MAPK10/MAPK9.
* MAPK8/MAPK10/MAPK9 activates ITCH by phosphorylation.
* ITCH indirectly activates CASP8.
* CASP8 activates BID.
* BID indirectly activates CYCS group (CYCS, 100969626 [CYC], 103785895 [CYC], 106634335 [CYC], 106634558 [CYC], 106635123 [CYC], 106635415 [CYC], 117975808 [CYC], 117976221 [CYC], 117981750 [CYC], 129397948 [CYC]).
* CYCS group indirectly activates CASP3 and CASP7.
* RAC1/100989777 [RAC1] activates MAP3K11.
* MAP3K11 indirectly activates MAPK8/MAPK10/MAPK9.
* MAPK8/MAPK10/MAPK9 activates FOS/JUN.
* CDC42/100993131 [CDC42] activates MAP3K11.
* EIF2AK3 phosphorylates EIF2S1.
* EIF2S1 activates ATF4/100980724 [ATF4].
* ATF4/100980724 [ATF4] activates DDIT3.
* DDIT3 activates BCL2L11.
* BCL2L11 activates BAX.
* ERN1 activates TRAF2 and XBP1.
* XBP1 induces expression of CEBPA.
* TRAF2 activates MAP3K5 and IKBKB.
* MAP3K5 activates MAPK8/MAPK10/MAPK9.
* IKBKB activates NFKB1/RELA.
* NFKB1/RELA induces expression of IL1A/IL1B and TNF.
* FASLG activates FAS.
* FAS indirectly activates CASP8.

## Genes
* 100979967: succinate dehydrogenase (ubiquinone) flavoprotein subunit [K00234; EC 1.3.5.1]
* SDHA (100987473): succinate dehydrogenase [ubiquinone] flavoprotein subunit, mitochondrial isoform X1 [K00234; EC 1.3.5.1]
* SDHA (134730342): succinate dehydrogenase [ubiquinone] flavoprotein subunit, mitochondrial isoform X1 [K00234; EC 1.3.5.1]
* SDHB (100989574): succinate dehydrogenase [ubiquinone] iron-sulfur subunit, mitochondrial isoform X2 [K00235; EC 1.3.5.1]
* SDHC (100974183): succinate dehydrogenase cytochrome b560 subunit, mitochondrial isoform X1 [K00236]
* SDHD (100975025): succinate dehydrogenase [ubiquinone] cytochrome b small subunit, mitochondrial isoform X1 [K00237]
* 100992849: succinate dehydrogenase (ubiquinone) membrane anchor subunit [K00237]
* 117979961: succinate dehydrogenase (ubiquinone) membrane anchor subunit [K00237]
* 117979963: succinate dehydrogenase [ubiquinone] cytochrome b small subunit, mitochondrial-like [K00237]
* 134728361: succinate dehydrogenase (ubiquinone) membrane anchor subunit [K00237]
* UQCRFS1 (100974890): cytochrome b-c1 complex subunit Rieske, mitochondrial [K00411; EC 7.1.1.8]
* 100982513: ubiquinol-cytochrome c reductase iron-sulfur subunit [K00411; EC 7.1.1.8]
* 117977402: LOW QUALITY PROTEIN: cytochrome b-c1 complex subunit Rieske, mitochondrial-like [K00411; EC 7.1.1.8]
* CYTB (807882): cytochrome b [K00412]
* CYC1 (100995886): cytochrome c1, heme protein, mitochondrial isoform X1 [K00413]
* UQCRC1 (100977575): cytochrome b-c1 complex subunit 1, mitochondrial [K00414]
* UQCRC2 (100972888): cytochrome b-c1 complex subunit 2, mitochondrial [K00415]
* 100973130: cytochrome b-c1 complex subunit 6, mitochondrial-like [K00416]
* UQCRH (100984974): cytochrome b-c1 complex subunit 6, mitochondrial isoform X1 [K00416]
* UQCRHL (100990186): cytochrome b-c1 complex subunit 6, mitochondrial [K00416]
* UQCRB (100985683): cytochrome b-c1 complex subunit 7 [K00417]
* 100992200: cytochrome b-c1 complex subunit 7-like [K00417]
* UQCRQ (100987427): cytochrome b-c1 complex subunit 8 [K00418]
* UQCR10 (100968432): cytochrome b-c1 complex subunit 9 isoform X1 [K00419]
* 100991862: cytochrome b-c1 complex subunit 9-like [K00419]
* UQCR11 (100970584): cytochrome b-c1 complex subunit 10 [K00420]
* PIK3CD (100989732): phosphatidylinositol 4,5-bisphosphate 3-kinase catalytic subunit delta isoform isoform X1 [K00922; EC 2.7.1.153]
* PIK3CB (100990108): phosphatidylinositol 4,5-bisphosphate 3-kinase catalytic subunit beta isoform isoform X1 [K00922; EC 2.7.1.153]
* PIK3CA (100990828): phosphatidylinositol 4,5-bisphosphate 3-kinase catalytic subunit alpha isoform [K00922; EC 2.7.1.153]
* BAX (100991820): apoptosis regulator BAX isoform X3 [K02159]
* CASP3 (100974934): caspase-3 isoform X1 [K02187; EC 3.4.22.56]
* COX1 (807872): cytochrome c oxidase subunit I [K02256; EC 7.1.1.9]
* COX2 (807874): cytochrome c oxidase subunit II [K02261]
* COX3 (807877): cytochrome c oxidase subunit III [K02262]
* COX4I1 (100969890): cytochrome c oxidase subunit 4 isoform 1, mitochondrial isoform X2 [K02263]
* COX4I2 (100980404): cytochrome c oxidase subunit 4 isoform 2, mitochondrial isoform X1 [K02263]
* 100992865: LOW QUALITY PROTEIN: cytochrome c oxidase subunit 4 isoform 1, mitochondrial-like [K02263]
* COX5A (100988094): cytochrome c oxidase subunit 5A, mitochondrial [K02264]
* COX5B (100972878): cytochrome c oxidase subunit 5B, mitochondrial [K02265]
* COX6A2 (100974033): cytochrome c oxidase subunit 6A2, mitochondrial [K02266]
* 100975216: cytochrome c oxidase subunit 6A1, mitochondrial-like [K02266]
* COX6A1 (103783978): cytochrome c oxidase subunit 6A1, mitochondrial [K02266]
* COX6B1 (100972703): cytochrome c oxidase subunit 6B1 [K02267]
* COX6B2 (100983343): cytochrome c oxidase subunit 6B2 [K02267]
* COX6C (100994763): cytochrome c oxidase subunit 6C [K02268]
* COX7A2L (100968761): cytochrome c oxidase subunit 7A-related protein, mitochondrial [K02270]
* COX7A1 (100973061): cytochrome c oxidase subunit 7A1, mitochondrial [K02270]
* COX7A2 (100981677): cytochrome c oxidase subunit 7A2, mitochondrial [K02270]
* 117979879: putative cytochrome c oxidase subunit 7A3, mitochondrial [K02270]
* COX7B2 (100982199): cytochrome c oxidase subunit 7B2, mitochondrial [K02271]
* COX7B (100986707): cytochrome c oxidase subunit 7B, mitochondrial isoform X2 [K02271]
* 117976096: cytochrome c oxidase subunit 7B, mitochondrial-like [K02271]
* 117977251: cytochrome c oxidase subunit 7B, mitochondrial-like [K02271]
* COX7C (100979972): cytochrome c oxidase subunit 7C, mitochondrial [K02272]
* 112436905: cytochrome c oxidase subunit 7C, mitochondrial-like [K02272]
* 112441004: cytochrome c oxidase subunit 7C, mitochondrial-like [K02272]
* 134731223: cytochrome c oxidase subunit 7c [K02272]
* COX8C (100984553): cytochrome c oxidase subunit 8C, mitochondrial [K02273]
* COX8A (103783322): cytochrome c oxidase subunit 8A, mitochondrial [K02273]
* NFKB1 (100979341): nuclear factor NF-kappa-B p105 subunit isoform X1 [K02580]
* PIK3R2 (100969981): phosphatidylinositol 3-kinase regulatory subunit beta [K02649]
* PIK3R3 (100986080): phosphatidylinositol 3-kinase regulatory subunit gamma isoform X2 [K02649]
* PIK3R1 (100994315): phosphatidylinositol 3-kinase regulatory subunit alpha isoform X1 [K02649]
* GSK3B (100972306): glycogen synthase kinase-3 beta isoform X2 [K03083; EC 2.7.11.26]
* TNF (100977674): tumor necrosis factor [K03156]
* TNFRSF1A (100983212): tumor necrosis factor receptor superfamily member 1A [K03158]
* TRAF2 (100982095): TNF receptor-associated factor 2 isoform X1 [K03173; EC 2.3.2.27]
* EIF2S1 (100971732): eukaryotic translation initiation factor 2 subunit 1 [K03237]
* NDUFS1 (100967685): NADH-ubiquinone oxidoreductase 75 kDa subunit, mitochondrial isoform X1 [K03934; EC 7.1.1.2]
* NDUFS2 (100978992): NADH dehydrogenase [ubiquinone] iron-sulfur protein 2, mitochondrial isoform X1 [K03935; EC 7.1.1.2]
* NDUFS3 (100996082): NADH dehydrogenase [ubiquinone] iron-sulfur protein 3, mitochondrial [K03936; EC 7.1.1.2]
* NDUFS4 (100980708): NADH dehydrogenase [ubiquinone] iron-sulfur protein 4, mitochondrial isoform X1 [K03937]
* NDUFS5 (100990939): NADH dehydrogenase [ubiquinone] iron-sulfur protein 5 [K03938]
* 106633976: NADH dehydrogenase [ubiquinone] iron-sulfur protein 5-like [K03938]
* NDUFS6 (100985357): NADH dehydrogenase [ubiquinone] iron-sulfur protein 6, mitochondrial [K03939]
* NDUFS7 (103785305): NADH dehydrogenase [ubiquinone] iron-sulfur protein 7, mitochondrial [K03940; EC 7.1.1.2]
* NDUFS8 (100994466): NADH dehydrogenase [ubiquinone] iron-sulfur protein 8, mitochondrial [K03941; EC 7.1.1.2]
* NDUFV1 (100990916): NADH dehydrogenase [ubiquinone] flavoprotein 1, mitochondrial [K03942; EC 7.1.1.2]
* NDUFV2 (100985717): NADH dehydrogenase [ubiquinone] flavoprotein 2, mitochondrial isoform X1 [K03943; EC 7.1.1.2]
* NDUFV3 (100976506): NADH dehydrogenase [ubiquinone] flavoprotein 3, mitochondrial isoform X1 [K03944]
* NDUFA1 (100983914): NADH dehydrogenase [ubiquinone] 1 alpha subcomplex subunit 1 [K03945]
* NDUFA2 (100972118): NADH dehydrogenase [ubiquinone] 1 alpha subcomplex subunit 2 isoform X1 [K03946]
* 100967281: NADH dehydrogenase [ubiquinone] 1 alpha subcomplex subunit 3-like [K03947]
* NDUFA3 (100984764): NADH dehydrogenase [ubiquinone] 1 alpha subcomplex subunit 3 isoform X2 [K03947]
* 117975638: NADH dehydrogenase [ubiquinone] 1 alpha subcomplex subunit 3-like [K03947]
* 117976149: NADH dehydrogenase [ubiquinone] 1 alpha subcomplex subunit 3-like [K03947]
* COXFA4 (100981929): cytochrome c oxidase subunit NDUFA4 [K03948]
* COXFA4L2 (100987609): NADH dehydrogenase (ubiquinone) 1 alpha subcomplex subunit 4 [K03948]
* 100989383: cytochrome c oxidase subunit NDUFA4-like [K03948]
* 112437441: cytochrome c oxidase subunit NDUFA4-like [K03948]
* 112439274: cytochrome c oxidase subunit NDUFA4-like [K03948]
* 112441207: cytochrome c oxidase subunit NDUFA4-like [K03948]
* 117977686: cytochrome c oxidase subunit NDUFA4-like [K03948]
* 117977738: NADH dehydrogenase (ubiquinone) 1 alpha subcomplex subunit 4 [K03948]
* 117977739: LOW QUALITY PROTEIN: cytochrome c oxidase subunit NDUFA4-like [K03948]
* NDUFA5 (100978127): NADH dehydrogenase [ubiquinone] 1 alpha subcomplex subunit 5 isoform X2 [K03949]
* NDUFA6 (100993915): NADH dehydrogenase [ubiquinone] 1 alpha subcomplex subunit 6 [K03950]
* NDUFA7 (100972780): NADH dehydrogenase [ubiquinone] 1 alpha subcomplex subunit 7 [K03951]
* NDUFA8 (100991958): NADH dehydrogenase [ubiquinone] 1 alpha subcomplex subunit 8 [K03952]
* NDUFA9 (100985908): NADH dehydrogenase [ubiquinone] 1 alpha subcomplex subunit 9, mitochondrial [K03953]
* NDUFA10 (100968569): NADH dehydrogenase [ubiquinone] 1 alpha subcomplex subunit 10, mitochondrial [K03954]
* 100989931: acyl carrier protein, mitochondrial [K03955]
* NDUFAB1 (100995502): acyl carrier protein, mitochondrial [K03955]
* 134730600: NADH dehydrogenase (ubiquinone) 1 alpha/beta subcomplex 1, acyl-carrier protein [K03955]
* NDUFA11 (100983552): NADH dehydrogenase [ubiquinone] 1 alpha subcomplex subunit 11 isoform X2 [K03956]
* NDUFB1 (100977796): NADH dehydrogenase [ubiquinone] 1 beta subcomplex subunit 1 [K03957]
* 117979653: NADH dehydrogenase [ubiquinone] 1 beta subcomplex subunit 1-like [K03957]
* 134729960: NADH dehydrogenase (ubiquinone) 1 beta subcomplex subunit 1 [K03957]
* NDUFB2 (100972346): NADH dehydrogenase [ubiquinone] 1 beta subcomplex subunit 2, mitochondrial isoform X1 [K03958]
* NDUFB3 (100976133): NADH dehydrogenase [ubiquinone] 1 beta subcomplex subunit 3 [K03959]
* 100995161: NADH dehydrogenase [ubiquinone] 1 beta subcomplex subunit 3 [K03959]
* NDUFB4 (100974158): NADH dehydrogenase [ubiquinone] 1 beta subcomplex subunit 4 [K03960]
* 100991048: NADH dehydrogenase [ubiquinone] 1 beta subcomplex subunit 4-like [K03960]
* NDUFB5 (100969637): NADH dehydrogenase [ubiquinone] 1 beta subcomplex subunit 5, mitochondrial isoform X1 [K03961]
* NDUFB6 (100969143): NADH dehydrogenase [ubiquinone] 1 beta subcomplex subunit 6 isoform X1 [K03962]
* NDUFB7 (100972531): NADH dehydrogenase [ubiquinone] 1 beta subcomplex subunit 7 [K03963]
* NDUFB8 (100970265): NADH dehydrogenase [ubiquinone] 1 beta subcomplex subunit 8, mitochondrial [K03964]
* 100976767: NADH dehydrogenase [ubiquinone] 1 beta subcomplex subunit 9-like [K03965]
* NDUFB9 (100978922): NADH dehydrogenase [ubiquinone] 1 beta subcomplex subunit 9 [K03965]
* NDUFB10 (100968052): NADH dehydrogenase [ubiquinone] 1 beta subcomplex subunit 10 [K03966]
* NDUFC1 (100980986): NADH dehydrogenase [ubiquinone] 1 subunit C1, mitochondrial [K03967]
* NDUFC2 (100975355): NADH dehydrogenase [ubiquinone] 1 subunit C2 [K03968]
* 100980724: cyclic AMP-dependent transcription factor ATF-4-like [K04374]
* ATF4 (100988487): cyclic AMP-dependent transcription factor ATF-4 [K04374]
* FOS (100987957): protein c-Fos [K04379]
* IL1A (100994286): interleukin-1 alpha [K04383]
* FASLG (100970360): tumor necrosis factor ligand superfamily member 6 [K04389]
* FAS (100988526): tumor necrosis factor receptor superfamily member 6 isoform X3 [K04390]
* RAC1 (100976112): ras-related C3 botulinum toxin substrate 1 isoform X2 [K04392]
* 100989777: ras-related C3 botulinum toxin substrate 1 [K04392]
* CDC42 (100990246): cell division control protein 42 homolog isoform X3 [K04393]
* 100993131: cell division control protein 42 homolog [K04393]
* CASP7 (100985952): caspase-7 isoform X2 [K04397; EC 3.4.22.60]
* CASP8 (100978497): caspase-8 isoform X1 [K04398; EC 3.4.22.61]
* MAP3K11 (100985853): mitogen-activated protein kinase kinase kinase 11 isoform X1 [K04419; EC 2.7.11.25]
* MAP3K5 (100991014): mitogen-activated protein kinase kinase kinase 5 isoform X2 [K04426; EC 2.7.11.25]
* MAPK8 (100982480): mitogen-activated protein kinase 8 isoform X1 [K04440; EC 2.7.11.24]
* MAPK10 (100984173): mitogen-activated protein kinase 10 isoform X5 [K04440; EC 2.7.11.24]
* MAPK9 (100990080): mitogen-activated protein kinase 9 isoform X1 [K04440; EC 2.7.11.24]
* MAPK11 (100980937): mitogen-activated protein kinase 11 isoform X1 [K04441; EC 2.7.11.24]
* MAPK12 (100981268): mitogen-activated protein kinase 12 isoform X1 [K04441; EC 2.7.11.24]
* MAPK13 (100982544): mitogen-activated protein kinase 13 isoform X4 [K04441; EC 2.7.11.24]
* MAPK14 (100983649): mitogen-activated protein kinase 14 isoform X4 [K04441; EC 2.7.11.24]
* JUN (100980908): transcription factor Jun [K04448]
* DDIT3 (100982590): DNA damage-inducible transcript 3 protein [K04452]
* AKT3 (100969217): RAC-gamma serine/threonine-protein kinase isoform X3 [K04456; EC 2.7.11.1]
* AKT1 (100969444): RAC-alpha serine/threonine-protein kinase [K04456; EC 2.7.11.1]
* AKT2 (100991804): RAC-beta serine/threonine-protein kinase isoform X1 [K04456; EC 2.7.11.1]
* IL1B (100993613): interleukin-1 beta [K04519]
* INS (100969387): insulin [K04526]
* INSR (100991905): insulin receptor isoform X1 [K04527; EC 2.7.10.1]
* SOCS3 (100978589): suppressor of cytokine signaling 3 [K04696]
* BID (100989555): BH3-interacting domain death agonist isoform X1 [K04726]
* RELA (100988429): transcription factor p65 isoform X1 [K04735]
* IL6R (100972031): interleukin-6 receptor subunit alpha isoform X1 [K05055]
* LEPR (100975260): leptin receptor isoform X2 [K05062]
* IL6 (100967827): interleukin-6 isoform X2 [K05405]
* LEP (100983807): leptin [K05424]
* ITCH (100975428): E3 ubiquitin-protein ligase Itchy homolog isoform X2 [K05632; EC 2.3.2.26]
* IRS2 (100982406): insulin receptor substrate 2 [K07187]
* SREBF1 (100974159): sterol regulatory element-binding protein 1 isoform X4 [K07197]
* PRKAA1 (100975618): 5'-AMP-activated protein kinase catalytic subunit alpha-1 isoform X2 [K07198; EC 2.7.11.31]
* PRKAA2 (100991417): 5'-AMP-activated protein kinase catalytic subunit alpha-2 [K07198; EC 2.7.11.31]
* PRKAB2 (100972311): 5'-AMP-activated protein kinase subunit beta-2 [K07199]
* PRKAB1 (100975205): 5'-AMP-activated protein kinase subunit beta-1 isoform X1 [K07199]
* PRKAG2 (100987544): 5'-AMP-activated protein kinase subunit gamma-2 isoform X1 [K07200]
* PRKAG3 (100989947): 5'-AMP-activated protein kinase subunit gamma-3 isoform X1 [K07200]
* PRKAG1 (100996156): 5'-AMP-activated protein kinase subunit gamma-1 isoform X2 [K07200]
* IKBKB (100989390): inhibitor of nuclear factor kappa-B kinase subunit beta isoform X1 [K07209; EC 2.7.11.10]
* PPARA (100975411): peroxisome proliferator-activated receptor alpha [K07294]
* ADIPOQ (100968516): adiponectin [K07296]
* ADIPOR1 (100967592): adiponectin receptor [K07297]
* 100972242: adiponectin receptor [K07297]
* ADIPOR2 (100974124): adiponectin receptor [K07297]
* CYP2E1 (100981327): cytochrome P450 2E1 isoform X1 [K07415; EC 1.14.14.-]
* RXRA (100989625): retinoic acid receptor RXR-alpha isoform X2 [K08524]
* PPARG (100974825): peroxisome proliferator-activated receptor gamma isoform X1 [K08530]
* NR1H3 (100971327): oxysterols receptor LXR-alpha isoform X3 [K08536]
* 100969626: cytochrome c [K08738]
* CYCS (100986481): cytochrome c [K08738]
* 103785895: cytochrome c [K08738]
* 106634335: cytochrome c [K08738]
* 106634558: cytochrome c [K08738]
* 106635123: cytochrome c [K08738]
* 106635415: cytochrome c [K08738]
* 117975808: cytochrome c [K08738]
* 117976221: cytochrome c [K08738]
* 117981750: cytochrome c [K08738]
* 129397948: cytochrome c [K08738]
* GSK3A (100978760): glycogen synthase kinase-3 alpha [K08822; EC 2.7.11.26]
* ERN1 (100975737): serine/threonine-protein kinase/endoribonuclease IRE1 [K08852; EC 2.7.11.1, 3.1.26.-]
* EIF2AK3 (100981333): eukaryotic translation initiation factor 2-alpha kinase 3 [K08860; EC 2.7.11.1]
* XBP1 (100975787): LOW QUALITY PROTEIN: X-box-binding protein 1 [K09027]
* CEBPA (100984674): CCAAT/enhancer-binding protein alpha [K09055]
* MLXIPL (100977447): carbohydrate-responsive element-binding protein isoform X1 [K09113]
* MLXIP (100989235): MLX-interacting protein isoform X1 [K09113]
* MLX (100992966): max-like protein X isoform X3 [K09113]
* CXCL8 (100978369): interleukin-8 [K10030]
* NDUFB11 (100983710): NADH dehydrogenase [ubiquinone] 1 beta subcomplex subunit 11, mitochondrial isoform X2 [K11351]
* NDUFA12 (100991674): NADH dehydrogenase [ubiquinone] 1 alpha subcomplex subunit 12 isoform X1 [K11352]
* NDUFA13 (117976875): NADH dehydrogenase [ubiquinone] 1 alpha subcomplex subunit 13 [K11353]
* PKLR (100980055): pyruvate kinase PKLR isoform X2 [K12406; EC 2.7.1.40]
* TGFB1 (100980947): transforming growth factor beta-1 proprotein isoform X2 [K13375]
* IRS1 (100971596): insulin receptor substrate 1 [K16172]
* BCL2L11 (100973549): bcl-2-like protein 11 isoform X7 [K16341]

Name of this pathway: Non-alcoholic fatty liver disease - Pan paniscus (bonobo)
KEGG pathway pps04932
Class: Human Diseases > Endocrine and metabolic disease
